L-phenylalanine degradation in Cobetia crustatorum

Class: Amino-acid degradation. Proteins placed by automatic annotation (unreviewed entries).

Sub-pathway: acetoacetate and fumarate from L-phenylalanine
Step 1 of 6: phenylalanine 4-monooxygenase (EC 1.14.16.1). Genes: FQP86_08245 (A0A558HNA2)
  (6R)-L-erythro-5,6,7,8-tetrahydrobiopterin + L-phenylalanine + O2 = (4aS,6R)-4a-hydroxy-L-erythro-5,6,7,8-tetrahydrobiopterin + L-tyrosine [RHEA:20273]
